A KEGG organism pathway
Organism: Wenzhouxiangella marina (Prokaryotes > Bacteria > other Gammaproteobacteria > Wenzhouxiangella)
Derived from the reference map by orthology, which does not show that the pathway is active here.
Only part of this genome's gene assignments is listed here.

Reaction sequence 1
1) D-Fructose 6-phosphate <=> D-Mannose 6-phosphate. D-Mannose 6-phosphate <=> D-Fructose 6-phosphate (R00772, EC 5.3.1.8). Catalysed by mannose-1-phosphate guanylyltransferase / mannose-6-phosphate isomerase: WM2015_2016.
2) D-Mannose 6-phosphate <=> D-Mannose 1-phosphate (R01818, EC 5.4.2.8). Catalysed by phosphomannomutase / phosphoglucomutase: WM2015_119, WM2015_2251.
3) D-Mannose 1-phosphate => GDP-mannose. GTP + D-Mannose 1-phosphate <=> Diphosphate + GDP-mannose (R00885, EC 2.7.7.13). Catalysed by mannose-1-phosphate guanylyltransferase / mannose-6-phosphate isomerase: WM2015_2016.

Further reactions
- D-Fructose 6-phosphate => D-Fructose 1,6-bisphosphate. ATP + D-Fructose 6-phosphate <=> ADP + D-Fructose 1,6-bisphosphate (R00756, EC 2.7.1.11). Catalysed by ATP-dependent phosphofructokinase / diphosphate-dependent phosphofructokinase: WM2015_271.
- D-Fructose 1,6-bisphosphate => D-Fructose 6-phosphate. D-Fructose 1,6-bisphosphate + H2O <=> D-Fructose 6-phosphate + Orthophosphate (R00762, EC 3.1.3.11). Catalysed by fructose-1,6-bisphosphatase I: WM2015_1727.
- D-Fructose 6-phosphate <=> D-Fructose 1,6-bisphosphate. Diphosphate + D-Fructose 6-phosphate <=> Orthophosphate + D-Fructose 1,6-bisphosphate (R00764, EC 2.7.1.90). Catalysed by ATP-dependent phosphofructokinase / diphosphate-dependent phosphofructokinase: WM2015_271.
- D-Fructose 1,6-bisphosphate <=> D-Glyceraldehyde 3-phosphate. D-Fructose 1,6-bisphosphate <=> Glycerone phosphate + D-Glyceraldehyde 3-phosphate (R01068, EC 4.1.2.13). Catalysed by fructose-bisphosphate aldolase, class I: WM2015_2622.
- D-Glyceraldehyde 3-phosphate <=> Glycerone phosphate (R01015, EC 5.3.1.1). Catalysed by triosephosphate isomerase (TIM): WM2015_597.
- D-Fructose 1-phosphate <=> Glycerone phosphate + D-Glyceraldehyde (R02568, EC 4.1.2.13). Catalysed by fructose-bisphosphate aldolase, class I: WM2015_2622.
- D-Mannose => D-Mannose 6-phosphate. Protein N(pi)-phospho-L-histidine + D-Mannose <=> Protein histidine + D-Mannose 6-phosphate (R02630, EC 2.7.1.191). Catalysed by mannose PTS system EIIA component: WM2015_2430.
- D-Mannitol 1-phosphate <=> Mannitol. D-Mannitol 1-phosphate + H2O <=> Mannitol + Orthophosphate (R02167, EC 3.1.3.22). Catalysed by mannitol-1-/sugar-/sorbitol-6-/2-deoxyglucose-6-phosphatase: WM2015_1790.

Name of this pathway: Fructose and mannose metabolism - Wenzhouxiangella marina
KEGG pathway wma00051
Class: Metabolism > Carbohydrate metabolism

Modules complete in this genome
- GDP-Man biosynthesis, Fru-6P => GDP-Man (M01000)
